CTP biosynthesis via de novo pathway in Bacillus cytotoxicus NVH 391-98

Class: Pyrimidine metabolism. Proteins placed by automatic annotation (unreviewed entries).

Sub-pathway: UDP from UMP (UMPK route)
Step 1 of 1: UMP kinase (EC 2.7.4.22). Genes: pyrH (Bcer98_2477, A7GRF5)
  UMP + ATP = UDP + ADP [RHEA:24400]
